Menaquinone biosynthesis in Pedobacter frigiditerrae

Class: Quinol/quinone metabolism. Proteins placed by automatic annotation (unreviewed entries).

Sub-pathway: menaquinol from 1,4-dihydroxy-2-naphthoate
Step 2 of 2: demethylmenaquinone methyltransferase (EC 2.1.1.163). Genes: ubiE (EZ428_22420, A0A4R0MKG9)
  a 2-demethylmenaquinol + S-adenosyl-L-methionine = a menaquinol + S-adenosyl-L-homocysteine + H(+) [RHEA:42640]

Not placed at a step:
Member: futalosine hydrolase (EC 3.2.2.26). Genes: mqnB (EZ428_04305, A0A4R0N3R0)
  futalosine + H2O = dehypoxanthine futalosine + hypoxanthine [RHEA:25904]
Member: aminodeoxyfutalosine synthase (EC 2.5.1.120). Genes: mqnE (EZ428_14890, A0A4R0MUQ2)
  3-[(1-carboxyvinyl)-oxy]benzoate + S-adenosyl-L-methionine + H2O = 6-amino-6-deoxyfutalosine + hydrogencarbonate + L-methionine + H(+) [RHEA:33075]
Member: 5,8-dihydroxy-2-naphthoate synthase (EC 4.1.99.29). Genes: mqnD (EZ428_04300, A0A4R0N5V9)
  cyclic dehypoxanthinylfutalosinate = 1,4-dihydroxy-6-naphthoate + dihydroxyacetone [RHEA:33087]
Member: chorismate dehydratase (EC 4.2.1.151). Genes: mqnA (EZ428_14880, A0A4R0MTY4)
  chorismate = 3-[(1-carboxyvinyl)-oxy]benzoate + H2O [RHEA:40051]
